Lysine degradation in Gudongella oleilytica
Subsystem of Gudongella_oleilytica_strain_W6 (FreilichLab/Supplementary_methanogenesis), a genome-scale metabolic model of Gudongella oleilytica. It holds 5 reactions and 5 genes.
The model file names no subsystems; reactions are grouped by the subsystem or pathway that their identifiers have in BiGG, VMH, KEGG or MetaCyc, so a group may be only a fragment of its pathway.

1. N2 D 1 carboxylethyl L lysine NADP plus oxidoreductase L lysine forming (rxn00314_c0), EC 1.5.1.16
   Lysopine + H2O + NADP <-> L-Lysine + NADPH + Pyruvate + H+  (cytosol_0)
   Genes: fig_6666666_941699_peg_2012

2. L-Lysine 2,3-aminomutase (rxn00321_c0), EC 5.4.3.2
   L-Lysine <-> L-beta-Lysine  (cytosol_0)
   Genes: fig_6666666_941699_peg_324

3. (3S)-3,6-Diaminohexanoate 5,6-aminomutase (rxn02344_c0), EC 5.4.3.3
   L-beta-Lysine <-> (3S,5S)-3,5-Diaminocaproate  (cytosol_0)
   Genes: fig_6666666_941699_peg_328 or fig_6666666_941699_peg_327

4. L-3-Aminobutyryl-CoA ammonia-lyase (rxn02170_c0), EC 4.3.1.14
   L-3-Aminobutyryl-CoA <-> Crotonyl-CoA + NH3  (cytosol_0)
   Genes: fig_6666666_941699_peg_385

5. 6-Amino-2-oxohexanoate cyclation (rxn02916_c0)
   2-Oxo-6-aminocaproate -> H2O + delta1-Piperideine-2-carboxylate + H+  (cytosol_0)